A KEGG organism pathway
Organism: Chryseobacterium daecheongense (Prokaryotes > Bacteria > Bacteroidota > Chryseobacterium)
Derived from the reference map by orthology, which does not show that the pathway is active here.

Reactions:
  5-Oxopentanoate <=> Glutarate. 5-Oxopentanoate + NAD+ + H2O <=> Glutarate + NADH + H+ (R02401, EC 1.2.1.20). Catalysed by succinate-semialdehyde dehydrogenase / glutarate-semialdehyde dehydrogenase: MUU74_07450.
  Glutaryl-CoA => Crotonoyl-CoA. Glutaryl-CoA + Electron-transferring flavoprotein <=> Crotonoyl-CoA + Reduced electron-transferring flavoprotein + CO2 (R02488, EC 1.3.8.6). Catalysed by glutaryl-CoA dehydrogenase: MUU74_06120.
  Acetoacetyl-CoA => Acetyl-CoA. 2 Acetyl-CoA <=> CoA + Acetoacetyl-CoA (R00238, EC 2.3.1.9). Catalysed by acetyl-CoA C-acetyltransferase: MUU74_04090, MUU74_12960.
  L-2-Aminoadipate 6-semialdehyde <=> L-2-Aminoadipate (R13037). Catalysed by L-aminoadipate-semialdehyde dehydrogenase: MUU74_14070.
  [Dihydrolipoyllysine-residue succinyltransferase] S-glutaryldihydrolipoyllysine => Glutaryl-CoA. Glutaryl-CoA + Enzyme N6-(dihydrolipoyl)lysine <=> CoA + [Dihydrolipoyllysine-residue succinyltransferase] S-glutaryldihydrolipoyllysine (R02571, EC 2.3.1.61). Catalysed by 2-oxoglutarate dehydrogenase E2 component (dihydrolipoamide succinyltransferase): odhB (MUU74_12690), MUU74_12770.
  Enzyme N6-(dihydrolipoyl)lysine => Enzyme N6-(lipoyl)lysine. Enzyme N6-(dihydrolipoyl)lysine + NAD+ <=> Enzyme N6-(lipoyl)lysine + NADH + H+ (R07618, EC 1.8.1.4). Catalysed by dihydrolipoyl dehydrogenase: lpdA (MUU74_11255), lpdA (MUU74_12500).
  4-Trimethylammoniobutanal => 4-Trimethylammoniobutanoate. 4-Trimethylammoniobutanal + NAD+ + H2O <=> 4-Trimethylammoniobutanoate + NADH + H+ (R03283, EC 1.2.1.3). Catalysed by aldehyde dehydrogenase (NAD+): MUU74_10950.

Name of this pathway: Lysine degradation - Chryseobacterium daecheongense
KEGG pathway cdae00310
Class: Metabolism > Amino acid metabolism
